Organism: Homo sapiens

Components:
PPM1G (Protein phosphatase 1G, UniProt O15355)
H3-7 (Histone H3-7, UniProt Q5TEC6)
MACROH2A2 (Core histone macro-H2A.2, UniProt Q9P0M6)

hu.MAP: huMAP3_09387.1
Evidence: machine learning method evidence used in automatic assertion (ECO:0008004)

Complex: Predicted complex H3-7-MACROH2A2-PPM1G
Complex Portal accession: CPX-20902